(R)-pantothenate biosynthesis in Corynebacterium durum F0235

Class: Cofactor biosynthesis. Proteins placed by automatic annotation (unreviewed entries).

Sub-pathway: (R)-pantoate from 3-methyl-2-oxobutanoate
Step 1 of 2: 3-methyl-2-oxobutanoate hydroxymethyltransferase (EC 2.1.2.11). Genes: panB (HMPREF9997_01755, L1ME29)
  (6R)-5,10-methylene-5,6,7,8-tetrahydrofolate + 3-methyl-2-oxobutanoate + H2O = 2-dehydropantoate + (6S)-5,6,7,8-tetrahydrofolate [RHEA:11824]

Sub-pathway: (R)-pantothenate from (R)-pantoate and beta-alanine
Step 1 of 1: pantoate--beta-alanine ligase (AMP-forming) (EC 6.3.2.1). Genes: panC (HMPREF9997_02576, L1MA00)
  (R)-pantoate + beta-alanine + ATP = (R)-pantothenate + AMP + diphosphate + H(+) [RHEA:10912]
